A KEGG organism pathway
Organism: Nocardioides bizhenqiangii (Prokaryotes > Bacteria > Actinomycetota > Nocardioides)
Projected from a reference pathway through KEGG orthologs, so not all of it need apply to this organism.
Only part of this genome's gene assignments is listed here.

## Reactions
  (6Z,9Z,12Z,15Z,18Z,21Z)-Tetracosahexaenoyl-CoA => (2E,6Z,9Z,12Z,15Z,18Z,21Z)-Tetracosaheptaenoyl-CoA. (6Z,9Z,12Z,15Z,18Z,21Z)-Tetracosahexaenoyl-CoA + Oxygen <=> (2E,6Z,9Z,12Z,15Z,18Z,21Z)-Tetracosaheptaenoyl-CoA + Hydrogen peroxide (R07934, EC 1.3.3.6). Catalysed by acyl-CoA oxidase: SHK19_01435.
  (6Z,9Z,12Z,15Z,18Z)-Tetracosapentaenoyl-CoA => (2E,6Z,9Z,12Z,15Z,18Z)-Tetracosahexaenoyl-CoA. (6Z,9Z,12Z,15Z,18Z)-Tetracosapentaenoyl-CoA + Oxygen <=> (2E,6Z,9Z,12Z,15Z,18Z)-Tetracosahexaenoyl-CoA + Hydrogen peroxide (R07950, EC 1.3.3.6). Catalysed by acyl-CoA oxidase: SHK19_01435.
  Palmitoyl-CoA => Hexadecanoic acid. Palmitoyl-CoA + H2O <=> CoA + Hexadecanoic acid (R01274, EC 3.1.2.2, 3.1.2.20, 3.1.2.-). Catalysed by acyl-CoA thioesterase I: SHK19_03260; acyl-CoA thioesterase II: SHK19_13010.
  Octadecanoyl-[acyl-carrier protein] => Oleoyl-[acyl-carrier protein]. Octadecanoyl-[acyl-carrier protein] + 2 Reduced ferredoxin + Oxygen + 2 H+ <=> Oleoyl-[acyl-carrier protein] + 2 Oxidized ferredoxin + 2 H2O (R03370, EC 1.14.19.2). Catalysed by acyl-[acyl-carrier protein] desaturase: SHK19_15220.
  Stearoyl-CoA => Oleoyl-CoA. Stearoyl-CoA + 2 Ferrocytochrome b5 + Oxygen + 2 H+ <=> Oleoyl-CoA + 2 Ferricytochrome b5 + 2 H2O (R02222, EC 1.14.19.1). Catalysed by stearoyl-CoA desaturase (Delta-9 desaturase): SHK19_05640.
  Palmitoyl-CoA => Palmitoleoyl-CoA. Palmitoyl-CoA + 2 Ferrocytochrome b5 + Oxygen + 2 H+ <=> Palmitoleoyl-CoA + 2 Ferricytochrome b5 + 2 H2O (R12173, EC 1.14.19.1). Catalysed by stearoyl-CoA desaturase (Delta-9 desaturase): SHK19_05640.

The pathway described above: Biosynthesis of unsaturated fatty acids - Nocardioides bizhenqiangii
KEGG pathway nbi01040
Class: Metabolism > Lipid metabolism
